One subsystem of Gut microbiome atlas model msp_1357, a genome-scale metabolic model of unclassified Clostridiales (metagenomic species pangenome msp_1357): 18 reactions.
The model file names no subsystems; reactions are grouped by the subsystem or pathway that their identifiers have in BiGG, VMH, KEGG or MetaCyc, so a group may be only a fragment of its pathway.

reaction | equation | compartment | EC | gene rule | PMID
L-serine ammonia-lyase | L-Serine → NH3 + Pyruvate | cytosol | 4.2.1.13, 4.3.1.15, 4.3.1.17, 4.3.1.19 | - | -
Glycine:2-oxoglutarate aminotransferase | 2-Oxoglutarate + Glycine ⇌ L-Glutamate + Glyoxalate | cytosol | 2.6.1.4 | - | -
3-Phosphoserine:2-oxoglutarate aminotransferase | 2-Oxoglutarate + phosphoserine ⇌ L-Glutamate + 3-Phosphonooxypyruvate | cytosol | 2.6.1.52 | - | -
3-Phospho-D-glycerate:NAD+ 2-oxidoreductase | NADH + H+ + 3-Phosphonooxypyruvate → NAD + 3-Phosphoglycerate | cytosol | 1.1.1.95 | - | -
ATP:L-aspartate 4-phosphotransferase | ATP + L-Aspartate + H+ ⇌ ADP + 4-Phospho-L-aspartate | cytosol | 2.7.2.4 | - | -
L-Aspartate-4-semialdehyde:NADP+ oxidoreductase (phosphorylating) | NADP + Phosphate + L-Aspartate4-semialdehyde ⇌ NADPH + 4-Phospho-L-aspartate | cytosol | 1.2.1.11 | - | -
L-Cystathionine Lysteine-lyase (deaminating) | H2O + Cystathionine ⇌ NH3 + L-Cysteine + 2-Oxobutyrate | cytosol | 4.4.1.1 | - | -
D-Glycerate:NADP+ 2-oxidoreductase | NADH + H+ + Hydroxypyruvate → NAD + Glycerate | cytosol | 1.1.1.26, 1.1.1.29, 1.1.1.81 | - | -
D-Glycerate:NADP+ 2-oxidoreductase | NADPH + H+ + Hydroxypyruvate → NADP + Glycerate | cytosol | 1.1.1.79, 1.1.1.81 | - | -
L-Threonine:NAD+ oxidoreductase | NADH + H+ + L-2-Amino-acetoacetate → NAD + L-Threonine | cytosol | 1.1.1.103 | - | -
L-threonine ammonia-lyase | L-Threonine → NH3 + 2-Oxobutyrate | cytosol | 4.3.1.19 | - | -
O-Phospho-L-homoserine phospho-lyase (adding water) | H2O + O-Phospho-L-homoserine → Phosphate + H+ + L-Threonine | cytosol | 4.2.3.1, 4.2.99.2 | - | -
p-cumic alcohol:NAD+ oxidoreductase | H2O + NAD + Betaine aldehyde → NADH + 2 H+ + BET | cytosol | 1.2.1.8 | - | -
p-Cumic alcohol:NADP+ oxidoreductase | H2O + NADP + Betaine aldehyde → NADPH + 2 H+ + BET | cytosol | 1.2.1.8 | - | -
L-Serine hydro-lyase (adding indoleglycerol-phosphate) | L-Serine + Indoleglycerol phosphate → H2O + L-Tryptophan + Glyceraldehyde3-phosphate | cytosol | 4.2.1.20 | - | -
dihydrolipoylprotein:NAD+ oxidoreductase | NAD + Dihydrolipolprotein ⇌ NADH + H+ + Lipoylprotein | cytosol | 1.8.1.4 | - | -
choline dehydrogenase | NADH + H+ + Betaine aldehyde → NAD + Choline | cytosol | 1.1.1.1 | - | -
rxn12191 | NADPH + H+ + Betaine aldehyde → NADP + Choline | cytosol | 1.1.1.1 | - | -

Subsystem: Glycine, serine and threonine metabolism